Phospholipid metabolism in Ferroglobus placidus DSM 10642

Class: Lipid metabolism. Proteins placed by automatic annotation (unreviewed entries).

Member: archaetidylinositol phosphate synthase (EC 2.7.8.39). Genes: Ferp_2483 (D3S2A0)
  CDP-2,3-bis-O-(phytanyl)-sn-glycerol + 1D-myo-inositol 3-phosphate = saturated 1-archaetidyl-1D-myo-inositol 3-phosphate + CMP + H(+) [RHEA:36823]
